Bacterial cellulose biosynthesis in Stenotrophomonas beteli

Class: Glycan metabolism. Proteins placed by automatic annotation (unreviewed entries).

Member: cellulose synthase (UDP-forming) (EC 2.4.1.12). Genes: bcsA (ARC23_03000, A0A0R0AQQ4)
  [(1->4)-beta-D-glucosyl](n) + UDP-alpha-D-glucose = [(1->4)-beta-D-glucosyl](n+1) + UDP + H(+) [RHEA:19929]
Other members. Genes: ARC23_03005 (A0A0R0AQP2), ARC23_03010 (A0A0R0AQS3)
